3-deoxy-D-manno-octulosonate biosynthesis in Caballeronia arationis

Class: Carbohydrate biosynthesis. Proteins placed by automatic annotation (unreviewed entries).

Sub-pathway: 3-deoxy-D-manno-octulosonate from D-ribulose 5-phosphate
Step 2 of 3: 3-deoxy-8-phosphooctulonate synthase (EC 2.5.1.55). Genes: kdsA (SAMN05446927_5318, A0A7Z7N4F7)
  D-arabinose 5-phosphate + phosphoenolpyruvate + H2O = 3-deoxy-alpha-D-manno-2-octulosonate-8-phosphate + phosphate [RHEA:14053]
